L-lysine biosynthesis via DAP pathway in Desulfobulbus oralis

Class: Amino-acid biosynthesis. Proteins placed by automatic annotation (unreviewed entries).

Sub-pathway: (S)-tetrahydrodipicolinate from L-aspartate
Step 1 of 4: aspartate kinase (EC 2.7.2.4). Genes: CAY53_09200 (A0A2L1GPK9)
  L-aspartate + ATP = 4-phospho-L-aspartate + ADP [RHEA:23776]
Step 3 of 4: 4-hydroxy-tetrahydrodipicolinate synthase (EC 4.3.3.7). Genes: dapA (CAY53_07910, A0A2L1GP01)
  L-aspartate 4-semialdehyde + pyruvate = (2S,4S)-4-hydroxy-2,3,4,5-tetrahydrodipicolinate + H2O + H(+) [RHEA:34171]
Step 4 of 4: 4-hydroxy-tetrahydrodipicolinate reductase (EC 1.17.1.8). Genes: dapB (CAY53_07905, A0A2L1GP20)
  (S)-2,3,4,5-tetrahydrodipicolinate + NAD(+) + H2O = (2S,4S)-4-hydroxy-2,3,4,5-tetrahydrodipicolinate + NADH + H(+) [RHEA:35323]
  (S)-2,3,4,5-tetrahydrodipicolinate + NADP(+) + H2O = (2S,4S)-4-hydroxy-2,3,4,5-tetrahydrodipicolinate + NADPH + H(+) [RHEA:35331]

Sub-pathway: LL-2,6-diaminopimelate from (S)-tetrahydrodipicolinate (aminotransferase route)
Step 1 of 1: LL-diaminopimelate aminotransferase (EC 2.6.1.83). Genes: CAY53_03475 (A0A2L1GRA4)
  (2S,6S)-2,6-diaminopimelate + 2-oxoglutarate = (S)-2,3,4,5-tetrahydrodipicolinate + L-glutamate + H2O + H(+) [RHEA:23988]

Sub-pathway: DL-2,6-diaminopimelate from LL-2,6-diaminopimelate
Step 1 of 1: diaminopimelate epimerase (EC 5.1.1.7). Genes: dapF (CAY53_07915, A0A2L1GNZ2)
  (2S,6S)-2,6-diaminopimelate = meso-2,6-diaminopimelate [RHEA:15393]
